A KEGG organism pathway
Organism: Micromonospora sagamiensis (Prokaryotes > Bacteria > Actinomycetota > Micromonospora)
Genes are placed on KEGG's reference pathway by orthology. The organism may not use every step.

Reactions:
  L-Glutamate => gamma-L-Glutamyl-L-cysteine. ATP + L-Glutamate + L-Cysteine <=> ADP + Orthophosphate + gamma-L-Glutamyl-L-cysteine (R00894, EC 6.3.2.2). Catalysed by glutamate---cysteine ligase: gshA (GCM10017556_54330); glutamate---cysteine ligase / carboxylate-amine ligase: ybdK (GCM10017556_14480).
  5-Oxoproline => L-Glutamate. ATP + 5-Oxoproline + 2 H2O <=> ADP + Orthophosphate + L-Glutamate (R00251, EC 3.5.2.9). Catalysed by 5-oxoprolinase (ATP-hydrolysing) subunit A: GCM10017556_26990.
  Glutathione => Glutathione disulfide. Hydrogen peroxide + 2 Glutathione <=> Glutathione disulfide + 2 H2O (R00274, EC 1.11.1.9). Catalysed by glutathione peroxidase: GCM10017556_07470.
  Cys-Gly => Glycine + L-Cysteine. Cys-Gly + H2O <=> L-Cysteine + Glycine (R00899, EC 3.4.11.1, 3.4.11.2). Catalysed by leucyl aminopeptidase: pepA (GCM10017556_08210), pepA (GCM10017556_32030); aminopeptidase N: GCM10017556_11390, pepN (GCM10017556_12260).
  R-S-Cysteinylglycine => S-Substituted L-cysteine + Glycine. R-S-Cysteinylglycine + H2O <=> S-Substituted L-cysteine + Glycine (R04951, EC 3.4.11.1, 3.4.11.2). Catalysed by leucyl aminopeptidase: pepA; aminopeptidase N: GCM10017556_11390, pepN.
  NADP+ => NADPH. Isocitrate + NADP+ <=> 2-Oxoglutarate + CO2 + NADPH + H+ (R00267, EC 1.1.1.42). Catalysed by isocitrate dehydrogenase: icd (GCM10017556_16430).
  NADP+ => NADPH. 6-Phospho-D-gluconate + NADP+ <=> D-Ribulose 5-phosphate + CO2 + NADPH + H+ (R01528, EC 1.1.1.44). Catalysed by 6-phosphogluconate dehydrogenase: GCM10017556_26160.
  NADP+ => NADPH. beta-D-Glucose 6-phosphate + NADP+ <=> D-Glucono-1,5-lactone 6-phosphate + NADPH + H+ (R02736, EC 1.1.1.363, 1.1.1.49). Catalysed by glucose-6-phosphate 1-dehydrogenase: zwf (GCM10017556_05480).
  Putrescine => Spermidine. S-Adenosylmethioninamine + Putrescine <=> 5'-Methylthioadenosine + Spermidine (R01920, EC 2.5.1.16). Catalysed by spermidine synthase: speE1 (GCM10017556_27450).
  Cadaverine => Aminopropylcadaverine. S-Adenosylmethioninamine + Cadaverine <=> 5'-Methylthioadenosine + Aminopropylcadaverine (R08359, EC 2.5.1.16). Catalysed by spermidine synthase: speE1.

Name of this pathway: Glutathione metabolism - Micromonospora sagamiensis
KEGG pathway msag00480
Class: Metabolism > Metabolism of other amino acids
